Glutathione biosynthesis in Paragonimus heterotremus

Class: Sulfur metabolism. Proteins placed by automatic annotation (unreviewed entries).

Sub-pathway: glutathione from L-cysteine and L-glutamate
Step 1 of 2: glutamate--cysteine ligase (EC 6.3.2.2). Genes: PHET_04404 (A0A8J4TMH0)
  L-cysteine + L-glutamate + ATP = gamma-L-glutamyl-L-cysteine + ADP + phosphate + H(+) [RHEA:13285]
Step 2 of 2: glutathione synthase (EC 6.3.2.3). Genes: PHET_09005 (A0A8J4WF70)
  gamma-L-glutamyl-L-cysteine + glycine + ATP = glutathione + ADP + phosphate + H(+) [RHEA:13557]
